L-threonine biosynthesis in Mycolicibacterium poriferae

Class: Amino-acid biosynthesis. Proteins placed by automatic annotation (unreviewed entries).

Sub-pathway: L-threonine from L-aspartate
Step 1 of 5: aspartate kinase (EC 2.7.2.4). Genes: ask (MPOR_01290, A0A6N4V4Q7)
  L-aspartate + ATP = 4-phospho-L-aspartate + ADP [RHEA:23776]
Step 2 of 5: aspartate-semialdehyde dehydrogenase (EC 1.2.1.11). Genes: asd (MPOR_01280, A0A6N4V0N2)
  L-aspartate 4-semialdehyde + phosphate + NADP(+) = 4-phospho-L-aspartate + NADPH + H(+) [RHEA:24284]
Step 3 of 5: homoserine dehydrogenase (EC 1.1.1.3). Genes: MPOR_44440 (A0A6N4VH02)
  L-homoserine + NAD(+) = L-aspartate 4-semialdehyde + NADH + H(+) [RHEA:15757]
  L-homoserine + NADP(+) = L-aspartate 4-semialdehyde + NADPH + H(+) [RHEA:15761]
Step 4 of 5: homoserine kinase (EC 2.7.1.39). Genes: thrB (MPOR_44420, A0A6N4VCM2)
  L-homoserine + ATP = O-phospho-L-homoserine + ADP + H(+) [RHEA:13985]
Step 5 of 5: threonine synthase (EC 4.2.3.1). Genes: thrC (MPOR_44430, A0A6N4VIH1)
  O-phospho-L-homoserine + H2O = L-threonine + phosphate [RHEA:10840]
